Amino sugar and nucleotide sugar metabolism in Acinetobacter variabilis
Subsystem of 70346.7 (emmamglass/ProbioticsAndWomensHealth), a genome-scale metabolic model of Acinetobacter variabilis. It holds 12 reactions and 15 genes.
The model file names no subsystems; reactions are grouped by the subsystem or pathway that their identifiers have in BiGG, VMH, KEGG or MetaCyc, so a group may be only a fragment of its pathway.
The model names genes by KEGG entries, such as ecoi:ECOPMV1_p00056. These are probably homologs, not this organism's own genes.

1. Phosphoglucosamine Mutase (rxn32450_c), EC 5.4.2.10
   D-Glucosamine phosphate <=> D-Glucosamine1-phosphate  (cytosol)
   Genes: ecoi:ECOPMV1_p00056 or asj:AsACE_CH00145

2. Glucosamine-1-Phosphate N-Acetyltransferase (rxn30020_c), EC 2.3.1.157
   Acetyl-CoA + D-Glucosamine1-phosphate => CoA + H+ + N-Acetyl-D-glucosamine1-phosphate  (cytosol)
   Genes: asj:AsACE_CH02784 or hals:D7D81_00530

3. Udp-N-Acetylglucosamine Diphosphorylase (rxn30068_c), EC 2.7.7.23
   N-Acetyl-D-glucosamine1-phosphate + UTP <=> PPi + UDP-N-acetylglucosamine  (cytosol)
   Genes: asj:AsACE_CH02784 or hals:D7D81_00530

4. Udp-N-Acetylglucosamine Hydro-Lyase (Inverting; Udp-2-Acetamido-2,6-Dideoxy-Beta-L-Arabino-Hexos-4-Ulose-Forming) (rxn16543_c), EC 4.2.1.115
   UDP-N-acetylglucosamine => UDP-2-acetamido-2,6-dideoxy-beta-L-arabino-4-hexulose + H2O  (cytosol)
   Genes: halp:DOS48_05285 or ahl:AHTJS_16410

5. Phosphoenolpyruvate:Udp-N-Acetyl-D-Glucosamine 1-Carboxyvinyl-Transferase (rxn00461_c), EC 2.5.1.7
   UDP-N-acetylglucosamine + Phosphoenolpyruvate => UDP-N-acetylglucosamine enolpyruvate + Phosphate  (cytosol)
   Genes: mpli:E1742_16830 or aid:CTZ23_12295

6. UDP-N-acetylmuramate:NADP+ oxidoreductase (rxn02285_c), EC 1.1.1.158, 1.3.1.98
   NADP + UDP-MurNAc <=> UDP-N-acetylglucosamine enolpyruvate + NADPH + H+  (cytosol)
   Genes: alw:FOB21_02880

7. UDP-N-acetylmuramate:NADP+ oxidoreductase (rxn02284_c), EC 1.1.1.158, 1.3.1.98
   UDP-MurNAc + NAD <=> NADH + H+ + UDP-N-acetylglucosamine enolpyruvate  (cytosol)
   Genes: alw:FOB21_02880

8. UDP-N-acetyl-D-glucosamine 2-epimerase (rxn00297_c), EC 5.1.3.14
   UDP-N-acetylglucosamine <=> UDP-N-acetyl-D-mannosamine  (cytosol)
   Genes: sfla:SPHFLASMR4Y_02426

9. UDP-N-acetyl-D-glucosamine 4-epimerase (rxn00295_c), EC 5.1.3.2, 5.1.3.7
   UDP-N-acetylglucosamine <=> UDP-N-acetyl-D-galactosamine  (cytosol)
   Genes: ajo:RZ95_16670

10. rxn04703 (rxn04703_c), EC 1.1.1.-
   H2O + 2 NAD + UDP-N-acetyl-D-galactosamine <=> UDP-N-acetyl-D-galactosaminuronic acid + 2 NADH + 3 H+  (cytosol)
   Genes: ajo:RZ95_16675

11. chitobiose N-acetylglucosaminohydrolase (rxn15005_c), EC 3.2.1.52
   Chitobiose + H2O <=> 2 N-Acetyl-beta-D-glucosamine  (cytosol)
   Genes: alw:FOB21_12215 or rmr:Rmar_0925

12. N-Acetyl-D-glucosamine 6-phosphate 2-epimerase (rxn01506_c), EC 5.1.3.9
   N-Acetyl-D-glucosamine 6-phosphate <=> N-Acetylmannosamine 6-phosphate  (cytosol)
   Genes: cyj:Cyan7822_5483

Genes: ecoi:ECOPMV1_p00056, asj:AsACE_CH00145, halp:DOS48_05285, ahl:AHTJS_16410, alw:FOB21_02880, alw:FOB21_12215, rmr:Rmar_0925, asj:AsACE_CH02784, hals:D7D81_00530, mpli:E1742_16830, aid:CTZ23_12295, sfla:SPHFLASMR4Y_02426, ajo:RZ95_16670, cyj:Cyan7822_5483, ajo:RZ95_16675